L-histidine biosynthesis in Mesotoga prima MesG1.Ag.4.2

Class: Amino-acid biosynthesis. Proteins placed by automatic annotation (unreviewed entries).

Sub-pathway: L-histidine from 5-phospho-alpha-D-ribose 1-diphosphate
Step 8 of 9: histidinol-phosphatase (EC 3.1.3.15). Genes: Theba_0771 (I2F3I2), Theba_0775 (I2F3I6)
  L-histidinol phosphate + H2O = L-histidinol + phosphate [RHEA:14465]
